Clusters of the STRING functional association network
Organism: Cucumis sativus

Mixed, incl. Auxin canalisation, and Protein of unknown function DUF707: Csa_7G062790, Csa_6G500470, Csa_5G118180, Csa_5G162590, Csa_5G606400, Csa_4G188990, Csa_3G020045, Csa_2G372780, Csa_1G072470, Csa_1G586890
Mixed, incl. Auxin canalisation, and AH/BAR domain superfamily: Csa_7G062790, Csa_6G500470, Csa_5G118180, Csa_5G162590, Csa_3G020045
Mostly uncharacterized, incl. Pla a 1-like, and Ovate protein family, C-terminal: Csa_7G044900, Csa_7G045490, Csa_7G186170, Csa_7G066220, Csa_7G432570, Csa_6G052800, Csa_6G080380, Csa_7G392440, Csa_6G080370, Csa_7G446730, Csa_6G366360, Csa_6G417895, Csa_6G235570, Csa_6G212870, Csa_6G512930, Csa_5G118170, Csa_6G520290, Csa_5G179740, Csa_5G606260, Csa_5G571500, Csa_4G011620, Csa_5G610365, Csa_4G061840, Csa_4G646070, Csa_4G652860, Csa_4G410840, Csa_3G128870, Csa_3G731050, Csa_3G736930, Csa_2G307330, Csa_1G042270, Csa_1G002700, Csa_1G012120, Csa_1G186670
Mixed, incl. Pla a 1-like, and Wall-associated receptor kinase C-terminal: Csa_7G432570, Csa_6G080380, Csa_6G080370, Csa_6G417895, Csa_6G235570, Csa_5G118170, Csa_5G179740, Csa_5G606260, Csa_5G571500, Csa_4G011620, Csa_5G610365, Csa_4G646070, Csa_4G410840, Csa_3G128870, Csa_1G002700, Csa_1G186670
Mixed, incl. F-box associated domain, type 1, and Pla a 1-like: Csa_6G080370, Csa_6G417895, Csa_5G179740, Csa_5G610365, Csa_1G002700
Mixed, incl. Domain unknown function DUF295, and Epidermal patterning factor proteins: Csa_7G432570, Csa_6G235570, Csa_5G118170, Csa_5G606260, Csa_5G571500, Csa_1G186670
Mostly uncharacterized, incl. Protein POLAR-like, and Protein of unknown function, DUF573: Csa_7G044900, Csa_7G045490, Csa_7G186170, Csa_7G066220, Csa_6G366360, Csa_6G512930, Csa_4G061840, Csa_4G652860, Csa_3G731050, Csa_3G736930, Csa_1G042270, Csa_1G012120
Mixed, incl. Protein of unknown function, DUF573, and Peptidyl-threonine modification: Csa_7G044900, Csa_7G045490, Csa_7G186170, Csa_7G066220, Csa_4G061840, Csa_1G042270, Csa_1G012120
Mixed, incl. Carbonic anhydrase, alpha-class, conserved site, and SS18 family: Csa_7G433230, Csa_6G008810, Csa_5G547600, Csa_4G004840, Csa_1G120450, Csa_1G120420
Mixed, incl. Detection of gravity, and Chk1/Chk2(Cds1) mediated inactivation of Cyclin B:Cdk1 complex: Csa_7G062840, Csa_7G089220, Csa_6G087930, Csa_6G495780, Csa_4G651990, Csa_4G315020, Csa_3G047920, Csa_3G912290, Csa_3G911780, Csa_2G009280, Csa_2G000650, Csa_2G372850, Csa_2G285390, Csa_2G401300, Csa_2G401290, Csa_1G445890
Mixed, incl. Peroxin domain, and Domain of Unknown Function (DUF913): Csa_4G651990, Csa_4G315020, Csa_3G047920, Csa_3G912290, Csa_3G911780, Csa_2G009280, Csa_2G000650, Csa_2G372850, Csa_2G285390, Csa_1G445890
Mixed, incl. SCAR/WAVE family, and Autophagy-related protein 16: Csa_4G315020, Csa_2G009280, Csa_2G372850, Csa_2G285390, Csa_1G445890
Mixed, incl. Heavy metal-associated isoprenylated plant protein 4/7/8/17/18/19, and Senescence regulator: Csa_6G067400, Csa_6G512860, Csa_5G583290, Csa_1G181350, Csa_1G464560
Mixed, incl. Protein kinase inhibitor activity, and Modulation of host virulence by virus: Csa_7G390020, Csa_6G517290, Csa_5G621910, Csa_5G523070, Csa_4G296170, Csa_4G337350, Csa_3G172410, Csa_1G065400, Csa_1G423110, Csa_1G506960, Csa_1G629700
Mixed, incl. Modulation of host virulence by virus, and Domain of unknown function DUF1771: Csa_7G390020, Csa_6G517290, Csa_3G172410, Csa_1G065400, Csa_1G423110, Csa_1G629700
Cyclin-dependent protein kinase inhibitor SMR: Csa_5G621910, Csa_5G523070, Csa_4G296170, Csa_4G337350, Csa_1G506960
Mixed, incl. YchF, N-terminal, and UBA-like domain DUF1421: Csa_7G047990, Csa_7G010300, Csa_7G048000, Csa_6G014820, Csa_5G606550, Csa_5G623690, Csa_4G075210, Csa_4G046620, Csa_4G606030, Csa_3G011070, Csa_3G035330, Csa_3G824890, Csa_1G025020, Csa_2G361800, Csa_1G046240, Csa_1G538160
Mixed, incl. YchF, N-terminal, and UBA-like domain DUF1421: Csa_7G047990, Csa_7G010300, Csa_7G048000, Csa_5G606550, Csa_5G623690, Csa_4G606030, Csa_3G011070, Csa_3G035330, Csa_1G025020, Csa_1G538160
Mixed, incl. YchF, N-terminal, and UBA-like domain DUF1421: Csa_7G047990, Csa_7G010300, Csa_5G606550, Csa_5G623690, Csa_1G538160
Mixed, incl. Telomerase RNA binding, and CST complex: Csa_7G074820, Csa_4G638500, Csa_3G697390, Csa_3G697400, Csa_2G032760, Csa_1G002740, Csa_2G223720, Csa_2G245500, Csa_1G074930, Csa_1G042840, Csa_1G629070
Telomerase RNA binding: Csa_3G697390, Csa_3G697400, Csa_2G245500, Csa_1G074930, Csa_1G629070
Mixed, incl. FKBP-type peptidyl-prolyl cis-trans isomerase, and The RING-variant domain is a C4HC3 zinc-finger like motif found in a number of cellular and viral proteins. Some of these proteins have been shown both in vivo and in vitro to have ubiquitin E3 ligase activity.: Csa_7G276690, Csa_7G363070, Csa_6G077370, Csa_6G140830, Csa_6G008620, Csa_6G446440, Csa_6G409970, Csa_5G128260, Csa_6G507400, Csa_6G538680, Csa_5G289640, Csa_5G576670, Csa_5G605090, Csa_5G571450, Csa_4G007700, Csa_4G011040, Csa_4G303720, Csa_4G664330, Csa_3G100780, Csa_3G118090, Csa_3G119690, Csa_3G186720, Csa_3G238170, Csa_3G640630, Csa_3G748170, Csa_2G009340, Csa_3G836450, Csa_1G042740, Csa_1G096610, Csa_1G515470, Csa_1G042960, Csa_1G433100, Csa_1G707640
Kelch repeat F-box protein SAGL1-like, and Outer envelope membrane protein 7-like: Csa_7G387790, Csa_7G387780, Csa_6G523430, Csa_3G730840, Csa_1G435780, Csa_1G596440
FKBP-type peptidyl-prolyl cis-trans isomerase, and The RING-variant domain is a C4HC3 zinc-finger like motif found in a number of cellular and viral proteins. Some of these proteins have been shown both in vivo and in vitro to have ubiquitin E3 ligase activity.: Csa_7G276690, Csa_7G363070, Csa_6G077370, Csa_6G140830, Csa_6G008620, Csa_6G446440, Csa_5G128260, Csa_6G538680, Csa_5G289640, Csa_5G576670, Csa_5G605090, Csa_4G011040, Csa_4G303720, Csa_4G664330, Csa_3G100780, Csa_3G118090, Csa_3G238170, Csa_3G640630, Csa_3G748170, Csa_2G009340, Csa_3G836450, Csa_1G042740, Csa_1G096610, Csa_1G042960, Csa_1G707640
Mostly uncharacterized, incl. VWA / Hh  protein intein-like, and Glycosyl transferase family group 2: Csa_7G027830, Csa_7G027870, Csa_6G108580, Csa_6G118300, Csa_6G094670, Csa_6G198260, Csa_6G006720, Csa_6G146940, Csa_6G405940, Csa_6G408800, Csa_6G516960, Csa_6G421600, Csa_5G148490, Csa_5G137450, Csa_5G604970, Csa_5G148570, Csa_5G607440, Csa_5G622470, Csa_5G177650, Csa_4G004890, Csa_4G036600, Csa_5G648750, Csa_5G652270, Csa_4G001740, Csa_4G051510, Csa_4G038790, Csa_4G109030, Csa_4G053260, Csa_4G054290, Csa_4G439050, Csa_4G054280, Csa_4G296890, Csa_3G038750, Csa_3G130900, Csa_3G126920, Csa_3G642640, Csa_3G686710, Csa_3G827400, Csa_3G734080, Csa_3G829140, Csa_3G849900, Csa_2G059200, Csa_3G860270, Csa_2G327500, Csa_1G022520, Csa_2G349600, Csa_1G000725, Csa_2G361420, Csa_1G007910, Csa_2G408370, Csa_1G087430, Csa_1G653310, Csa_1G124000, Csa_1G489250
Mostly uncharacterized, incl. VWA / Hh  protein intein-like, and Glycosyl transferase family group 2: Csa_7G027830, Csa_7G027870, Csa_6G108580, Csa_6G118300, Csa_6G094670, Csa_6G006720, Csa_6G146940, Csa_6G405940, Csa_6G408800, Csa_6G516960, Csa_5G148490, Csa_5G137450, Csa_5G604970, Csa_5G148570, Csa_5G607440, Csa_5G622470, Csa_5G177650, Csa_4G004890, Csa_4G036600, Csa_5G648750, Csa_4G001740, Csa_4G109030, Csa_4G053260, Csa_4G054290, Csa_4G054280, Csa_4G296890, Csa_3G130900, Csa_3G126920, Csa_3G686710, Csa_3G827400, Csa_3G734080, Csa_3G829140, Csa_3G849900, Csa_2G059200, Csa_3G860270, Csa_2G327500, Csa_1G022520, Csa_1G000725, Csa_2G361420, Csa_1G007910, Csa_2G408370, Csa_1G087430, Csa_1G653310, Csa_1G124000, Csa_1G489250
Mostly uncharacterized, incl. F-box protein EID1-like, and Transmembrane protein At4g13530-like: Csa_6G108580, Csa_6G118300, Csa_6G006720, Csa_6G408800, Csa_6G516960, Csa_5G148490, Csa_5G137450, Csa_5G604970, Csa_5G607440, Csa_5G622470, Csa_5G177650, Csa_4G036600, Csa_5G648750, Csa_4G001740, Csa_4G109030, Csa_4G054280, Csa_4G296890, Csa_3G130900, Csa_3G126920, Csa_3G827400, Csa_3G734080, Csa_3G829140, Csa_3G849900, Csa_3G860270, Csa_2G327500, Csa_1G000725, Csa_2G361420, Csa_1G007910, Csa_1G489250
Mostly uncharacterized, incl. F-box protein EID1-like, and Multicellular organism growth: Csa_6G108580, Csa_6G118300, Csa_6G408800, Csa_5G137450, Csa_5G607440, Csa_5G622470, Csa_4G036600, Csa_4G001740, Csa_4G109030, Csa_4G054280, Csa_4G296890, Csa_3G130900, Csa_3G126920, Csa_3G827400, Csa_3G734080, Csa_3G829140, Csa_3G849900, Csa_3G860270, Csa_2G327500, Csa_1G000725, Csa_1G489250
Mixed, incl. F-box protein EID1-like, and Regulation of glucose mediated signaling pathway: Csa_6G108580, Csa_6G408800, Csa_5G607440, Csa_5G622470, Csa_4G036600, Csa_4G001740, Csa_4G109030, Csa_4G296890, Csa_3G130900, Csa_3G126920, Csa_3G829140, Csa_3G849900, Csa_3G860270, Csa_1G489250
Mixed, incl. F-box protein EID1-like, and Regulation of glucose mediated signaling pathway: Csa_6G108580, Csa_6G408800, Csa_5G622470, Csa_4G001740, Csa_3G829140, Csa_1G489250
Mixed, incl. BTB/POZ domain-containing protein, and PHR1-like: Csa_4G036600, Csa_4G109030, Csa_3G130900, Csa_3G126920, Csa_3G860270
Mixed, incl. Transmembrane protein At4g13530-like, and F-box protein FBS1-like: Csa_6G006720, Csa_6G516960, Csa_5G148490, Csa_5G604970, Csa_5G648750, Csa_1G007910
FKBP-type peptidyl-prolyl cis-trans isomerase, and PsbQ-like domain superfamily: Csa_7G276690, Csa_7G363070, Csa_6G077370, Csa_6G008620, Csa_6G446440, Csa_5G128260, Csa_6G538680, Csa_5G289640, Csa_5G576670, Csa_4G011040, Csa_4G664330, Csa_3G100780, Csa_3G118090, Csa_3G238170, Csa_3G748170, Csa_2G009340, Csa_3G836450, Csa_1G042740, Csa_1G707640
Mixed, incl. VWA / Hh  protein intein-like, and Glycosyl transferase family group 2: Csa_7G027830, Csa_7G027870, Csa_6G094670, Csa_6G146940, Csa_6G405940, Csa_5G148570, Csa_4G004890, Csa_4G053260, Csa_4G054290, Csa_3G686710, Csa_2G059200, Csa_1G022520, Csa_2G408370, Csa_1G087430, Csa_1G653310, Csa_1G124000
Mixed, incl. VWA / Hh  protein intein-like, and RNA repair: Csa_7G027830, Csa_7G027870, Csa_6G094670, Csa_6G405940, Csa_5G148570, Csa_4G004890, Csa_4G053260, Csa_3G686710, Csa_1G022520, Csa_1G087430, Csa_1G124000
Mixed, incl. VWA / Hh  protein intein-like, and Choline transporter-like: Csa_6G405940, Csa_5G148570, Csa_4G053260, Csa_3G686710, Csa_1G022520
FKBP-type peptidyl-prolyl cis-trans isomerase, and PsbQ-like domain superfamily: Csa_7G276690, Csa_6G077370, Csa_6G008620, Csa_6G446440, Csa_6G538680, Csa_4G011040, Csa_4G664330, Csa_3G100780, Csa_3G118090, Csa_3G238170, Csa_3G748170, Csa_3G836450, Csa_1G042740
Mixed, incl. RNA repair, and VWA / Hh  protein intein-like: Csa_7G027830, Csa_7G027870, Csa_6G094670, Csa_1G087430, Csa_1G124000
Mixed, incl. Photosynthetic NDH subunit of lumenal location 4/FKBP13-like, and Pentapeptide repeats (8 copies): Csa_7G276690, Csa_6G538680, Csa_3G118090, Csa_3G238170, Csa_3G836450
Mixed, incl. ATP-dependent protease La (LON) substrate-binding domain , and Protein monoubiquitination: Csa_6G198260, Csa_6G421600, Csa_5G652270, Csa_4G051510, Csa_4G038790
